D-ribose degradation in Limosilactobacillus coleohominis 101-4-CHN

Class: Carbohydrate metabolism. Proteins placed by automatic annotation (unreviewed entries).

Sub-pathway: D-ribose 5-phosphate from beta-D-ribopyranose
Step 1 of 2: D-ribose pyranase (EC 5.4.99.62). Genes: rbsD (HMPREF0501_00700, C7XVF6)
  beta-D-ribopyranose = beta-D-ribofuranose [RHEA:25432]
Step 2 of 2: ribokinase (EC 2.7.1.15). Genes: rbsK (HMPREF0501_00699, C7XVF5)
  D-ribose + ATP = D-ribose 5-phosphate + ADP + H(+) [RHEA:13697]

Not placed at a step:
Member: tagatose-6-phosphate kinase (EC 2.7.1.144); deoxyribokinase (EC 2.7.1.229). Genes: rbsK (HMPREF0501_00698, C7XVF4)
  D-tagatofuranose 6-phosphate + ATP = D-tagatofuranose 1,6-bisphosphate + ADP + H(+) [RHEA:12420]
  2-deoxy-D-ribose + ATP = 2-deoxy-D-ribose 5-phosphate + ADP + H(+) [RHEA:30871]
